Organism: Physcomitrium patens
Source: MapMan bin assignment (MapMan 3, cosmoss V1.6)

Genes assigned to this bin (10):
Pp1s117_107V6.1, Pp1s371_53V6.1, Pp1s53_239V6.1, Pp1s262_27V6.1, Pp1s97_167V6.1, Pp1s117_107V6.2, Pp1s371_53V6.2, Pp1s38_137V6.1, Pp1s41_170V6.1, Pp1s97_167V6.2

MapMan bin: RNA > regulation of transcription > Alfin-like
Identifier: 27.3.2
Parent bin: RNA > regulation of transcription
